Organism: Solanum tuberosum
Source: MapMan bin assignment (Mercator4 v7, UniTato)

Regulatory protein *(SDI) (3):
Soltu.DM.09G018210, Soltu.DM.09G028650, Soltu.DM.06G002200

Regulatory protein *(LSU) (4):
Soltu.DM.03G021180, Soltu.DM.03G021190, Soltu.DM.03G021200, Soltu.DM.06G028330

MapMan bin: Nutrient uptake > sulfur assimilation > sulfate homeostasis
Identifier: 25.2.4
Parent bin: Nutrient uptake > sulfur assimilation
Child terms with annotated genes: Nutrient uptake > sulfur assimilation > sulfate homeostasis > regulatory protein *(SDI) (3); Nutrient uptake > sulfur assimilation > sulfate homeostasis > regulatory protein *(LSU) (4)
